# Vesicle trafficking > ER export trafficking > protein cargo receptor activities > membrane protein cargo receptor (CNIH)

Organism: Lactuca sativa
Source: MapMan bin assignment (PLAZA 5.0)

Genes assigned to this bin (5):
- Lsat_1_v5_gn_3_131981
- Lsat_1_v5_gn_6_88901
- Lsat_1_v5_gn_6_9661
- Lsat_1_v5_gn_8_79420
- Lsat_1_v5_gn_9_28441

Identifier: 22.1.2.2
Parent bin: Vesicle trafficking > ER export trafficking > protein cargo receptor activities
